# Starch and sucrose metabolism - Bos javanicus (banteng)
KEGG pathway bjv00500
Organism: Bos javanicus (banteng) (Eukaryotes > Animals > Mammals > Artiodactyla)
Projected from a reference pathway through KEGG orthologs, so not all of it need apply to this organism.
Only part of this genome's gene assignments is listed here.
Class: Metabolism > Carbohydrate metabolism

Glycogen degradation, glycogen => glucose-6P (module M00855, partly present):
(1) Starch => D-Glucose 1-phosphate. Starch + Orthophosphate <=> Amylose + D-Glucose 1-phosphate (R02111, EC 2.4.1.1). Catalysed by glycogen debranching enzyme: AGL (133244232).
(2) D-Glucose 1-phosphate <=> D-Glucose 6-phosphate (R08639, EC 5.4.2.2). Catalysed by phosphoglucomutase: PGM1 (133244478).

Further reactions:
D-Glucose => D-Glucose 6-phosphate. ATP + D-Glucose <=> ADP + D-Glucose 6-phosphate (R00299, EC 2.7.1.1, 2.7.1.2). Catalysed by hexokinase: HK1 (133240422), HKDC1 (133240423), HK3 (133251060), HK2 (133256780); glucokinase: GCK (133246300).
D-Glucose 6-phosphate => D-Glucose. D-Glucose 6-phosphate + H2O <=> D-Glucose + Orthophosphate (R00303, EC 3.1.3.9). Catalysed by glucose-6-phosphatase: G6PC1 (133232491), G6PC3 (133232529), G6PC2 (133235519).
alpha,alpha-Trehalose => D-Glucose. alpha,alpha-Trehalose + H2O <=> 2 D-Glucose (R00010, EC 3.2.1.28). Catalysed by alpha,alpha-trehalase: TREH (133261820).
D-Glucose 1-phosphate => alpha-D-Glucose 1,6-bisphosphate. 3-Phospho-D-glyceroyl phosphate + D-Glucose 1-phosphate <=> 3-Phospho-D-glycerate + alpha-D-Glucose 1,6-bisphosphate (R01660, EC 2.7.1.106). Catalysed by glucose-1,6-bisphosphate synthase: PGM2L1 (133226830).
Cellobiose => D-Glucose. Cellobiose + H2O <=> 2 D-Glucose (R00306, EC 3.2.1.21). Catalysed by beta-glucosidase: 133249404.
Cellodextrin => Cellobiose + D-Glucose. Cellodextrin + (n-2) H2O <=> (n-2) D-Glucose + Cellobiose (R02887, EC 3.2.1.21). Catalysed by beta-glucosidase: 133249404.
Maltose => D-Glucose. Maltose + H2O <=> 2 D-Glucose (R00028, EC 3.2.1.20). Catalysed by lysosomal alpha-glucosidase: GAA (133232789); neutral alpha-glucosidase C: GANC (133256112).
Dextrin => D-Glucose. Dextrin + H2O <=> D-Glucose + Dextrin (R01791, EC 3.2.1.10). Catalysed by sucrase-isomaltase: SI (133247729).
UDP-glucose => D-Glucose 1-phosphate. UDP-glucose + H2O <=> UMP + D-Glucose 1-phosphate (R00287, EC 3.6.1.9). Catalysed by ectonucleotide pyrophosphatase/phosphodiesterase family member 1/3: ENPP3 (133254025), ENPP1 (133254026).
Sucrose => D-Glucose + D-Fructose. Sucrose + H2O <=> D-Fructose + D-Glucose (R00801, EC 3.2.1.10, 3.2.1.20, 3.2.1.48). Catalysed by sucrase-isomaltase: SI; lysosomal alpha-glucosidase: GAA; neutral alpha-glucosidase C: GANC.
D-Fructose => D-Fructose 6-phosphate. ATP + D-Fructose <=> ADP + D-Fructose 6-phosphate (R00760, EC 2.7.1.1). Catalysed by hexokinase: HK1, HKDC1, HK3, HK2.
Isomaltose => D-Glucose. Isomaltose + H2O <=> alpha-D-Glucose + D-Glucose (R01718, EC 3.2.1.10). Catalysed by sucrase-isomaltase: SI.
beta-D-Glucoside => D-Glucose. beta-D-Glucoside + H2O <=> D-Glucose + ROH (R03527, EC 3.2.1.21). Catalysed by beta-glucosidase: 133249404.
